External stimuli response > carbon dioxide > sensing and signalling
Saccharum spontaneum, MapMan bin assignment (PLAZA 5.0)

Identifier: 26.2.1
Parent bin: External stimuli response > carbon dioxide
Child terms with annotated genes: External stimuli response > carbon dioxide > sensing and signalling > bicarbonate signal transducer (RHC1) (2); External stimuli response > carbon dioxide > sensing and signalling > signal transducer kinase (HT1) (3); External stimuli response > carbon dioxide > sensing and signalling > signal transducer kinase (OST1) (5); External stimuli response > carbon dioxide > sensing and signalling > signal transducer kinase (CBC) (1)

External stimuli response > carbon dioxide > sensing and signalling > bicarbonate signal transducer (RHC1) (2):
Sspon.01G0033630-1A, Sspon.01G0033630-1P

External stimuli response > carbon dioxide > sensing and signalling > signal transducer kinase (HT1) (3):
Sspon.08G0005320-1A, Sspon.08G0005320-2C, Sspon.08G0005320-3D

External stimuli response > carbon dioxide > sensing and signalling > signal transducer kinase (OST1) (5):
- Sspon.01G0023360-1A
- Sspon.01G0023360-1P
- Sspon.01G0023360-2D
- Sspon.01G0050220-1B
- Sspon.01G0050220-2C

External stimuli response > carbon dioxide > sensing and signalling > signal transducer kinase (CBC) (1):
Sspon.07G0021390-2C
